Methylglyoxal Metabolism in Novosphingobium pentaromativorans US6 1
Subsystem of EMBL GEMs Novosphingobium pentaromativorans US6 1, a genome-scale metabolic model of Novosphingobium pentaromativorans US6 1. It holds 6 reactions and 4 genes.
The model file names no subsystems; reactions are grouped by the subsystem or pathway that their identifiers have in BiGG, VMH, KEGG or MetaCyc, so a group may be only a fragment of its pathway.

1. Methylglyoxal synthase, EC 4.2.3.3
   Dihydroxyacetone phosphate => Methylglyoxal + Phosphate  (cytosol)
   Genes: none (spontaneous)

2. Aldose reductase (methylglyoxal), EC 1.1.1.-
   H+ + Methylglyoxal + NADPH => Acetol + NADP+  (cytosol)
   Genes: WP_007014621.1

3. D-Lactaldehyde:NAD+ 1-oxidoreductase, EC 1.1.1.79
   H+ + Methylglyoxal + NADH => D-Lactaldehyde + NAD+  (cytosol)
   Genes: WP_081976344.1

4. Lacaldehyde reductase (R-propane-1,2-diol forming), EC 1.1.1.77
   H+ + D-Lactaldehyde + NADH <=> (R)-Propane-1,2-diol + NAD+  (cytosol)

5. Lactoylglutathione lyase, EC 4.4.1.5
   Reduced glutathione + Methylglyoxal => (R)-S-Lactoylglutathione  (cytosol)
   Genes: WP_007011606.1

6. Hydroxyacylglutathione hydrolase, EC 3.1.2.6
   H2O + (R)-S-Lactoylglutathione => Reduced glutathione + H+ + D-Lactate  (cytosol)
   Genes: WP_007015370.1